Organism: Homo sapiens
Evidence: text mining, prediction, high-throughput screens or automatic expansion of pathway diagrams; not curated as such by hand

Text-mined or predicted regulation:
Transcription factors without a cited paper, each regulates transcription of [this gene product]: CEBPA, CTCF, E2F1, E2F4, EGR1, FOS, FOXA1, GATA2, GATA3, HNF4A, SPI1, STAT1, TAL1, TFAP2C [PAZAR, DoRothEA confidence D]; CREB3L1, ETV1, FOXM1, HBP1, KLF1, MYBL2, SETDB1, TBX21, TERF2, TGIF2, ZHX2 [ReMap, DoRothEA confidence D]; E2F6, MAFF, MAFK, PAX5 [ENCODE-proximal]; ETS1 [ARACNe-GTEx, PAZAR, DoRothEA confidence D]; SREBF1 [ENCODE-proximal, ReMap, DoRothEA confidence D]

Target: FOXN2
Identifier: P32314
Protein name: Forkhead box protein N2